L-histidine biosynthesis in Ruoffia halotolerans

Class: Amino-acid biosynthesis. Proteins placed by automatic annotation (unreviewed entries).

Sub-pathway: L-histidine from 5-phospho-alpha-D-ribose 1-diphosphate
Step 8 of 9: histidinol-phosphatase (EC 3.1.3.15). Genes: HW423_03215 (A0A839A499)
  L-histidinol phosphate + H2O = L-histidinol + phosphate [RHEA:14465]
